Fatty acid activation in Microbulbifer variabilis ATCC 700307
Subsystem of EMBL GEMs Microbulbifer variabilis ATCC 700307, a genome-scale metabolic model of Microbulbifer variabilis ATCC 700307. It holds 3 reactions and 3 genes.
The model file names no subsystems; reactions are grouped by the subsystem or pathway that their identifiers have in BiGG, VMH, KEGG or MetaCyc, so a group may be only a fragment of its pathway.

reaction | equation | compartment | EC | gene rule | PMID
Fatty acid  CoA ligase  hexadecanoate | ATP + Coenzyme A + Hexadecanoate (n-C16:0) => AMP + Palmitoyl-CoA (n-C16:0CoA) + Diphosphate | cytosol | 6.2.1.3 | G367_RS23315 [WP_020412467_1] or G367_RS24525 [WP_020415062_1] or G367_RS0110540 [WP_026305063_1] | -
Fatty acid  CoA ligase  hexadecenoate | ATP + Coenzyme A + Hexadecenoate (n-C16:1) => AMP + Hexadecenoyl-CoA (n-C16:1CoA) + Diphosphate | cytosol | - | G367_RS24525 [WP_020415062_1] or G367_RS0110540 [WP_026305063_1] | -
Fatty acid  CoA ligase  octadecenoate | ATP + Coenzyme A + Octadecenoate (n-C18:1) => AMP + Octadecenoyl-CoA (n-C18:1CoA) + Diphosphate | cytosol | - | G367_RS24525 [WP_020415062_1] or G367_RS0110540 [WP_026305063_1] | -